Sphingolipid metabolism in Suhomyces tanzawaensis NRRL Y-17324

Class: Lipid metabolism. Proteins placed by automatic annotation (unreviewed entries).

Member: 3-dehydrosphinganine reductase (EC 1.1.1.102). Genes: CANTADRAFT_25911 (A0A1E4SLH1)
  sphinganine + NADP(+) = 3-oxosphinganine + NADPH + H(+) [RHEA:22640]
Member: sphingolipid 8-(E)-desaturase (EC 1.14.19.18). Genes: CANTADRAFT_53182 (A0A1E4SG52)
  an N-acylsphing-4-enine + 2 Fe(II)-[cytochrome b5] + O2 + 2 H(+) = a (4E,8E)-4-sphinga-4,8-dienine ceramide + 2 Fe(III)-[cytochrome b5] + 2 H2O [RHEA:46280]
Member: sphingolipid 4-desaturase (EC 1.14.19.17). Genes: CANTADRAFT_18978 (A0A1E4SP71)
  an N-acylsphinganine + 2 Fe(II)-[cytochrome b5] + O2 + 2 H(+) = an N-acylsphing-4-enine + 2 Fe(III)-[cytochrome b5] + 2 H2O [RHEA:46544]
Other members. Genes: CANTADRAFT_87662 (A0A1E4SQA2)
